Pathway: Glutathione metabolism - Lysinibacillus macroides
KEGG pathway lmac00480
Organism: Lysinibacillus macroides (Prokaryotes > Bacteria > Bacilli > Lysinibacillus)
Genes are placed on KEGG's reference pathway by orthology. The organism may not use every step.
Class: Metabolism > Metabolism of other amino acids

## Reactions
5-Oxoproline => L-Glutamate. ATP + 5-Oxoproline + 2 H2O <=> ADP + Orthophosphate + L-Glutamate (R00251, EC 3.5.2.9). Catalysed by 5-oxoprolinase (ATP-hydrolysing) subunit A: I6G82_17275.
Glutathione => Glutathione disulfide. Hydrogen peroxide + 2 Glutathione <=> Glutathione disulfide + 2 H2O (R00274, EC 1.11.1.9). Catalysed by glutathione peroxidase: I6G82_17610.
Cys-Gly => Glycine + L-Cysteine. Cys-Gly + H2O <=> L-Cysteine + Glycine (R00899, EC 3.4.11.1). Catalysed by leucyl aminopeptidase: I6G82_01205.
R-S-Cysteinylglycine => S-Substituted L-cysteine + Glycine. R-S-Cysteinylglycine + H2O <=> S-Substituted L-cysteine + Glycine (R04951, EC 3.4.11.1). Catalysed by leucyl aminopeptidase: I6G82_01205.
NADP+ => NADPH. Isocitrate + NADP+ <=> 2-Oxoglutarate + CO2 + NADPH + H+ (R00267, EC 1.1.1.42). Catalysed by isocitrate dehydrogenase: icd (I6G82_03110).
NADP+ => NADPH. 6-Phospho-D-gluconate + NADP+ <=> D-Ribulose 5-phosphate + CO2 + NADPH + H+ (R01528, EC 1.1.1.44). Catalysed by 6-phosphogluconate dehydrogenase: gnd (I6G82_19250).
